Biotin biosynthesis in Rheinheimera lutimaris

Class: Cofactor biosynthesis. Proteins placed by automatic annotation (unreviewed entries).

Sub-pathway: 7,8-diaminononanoate from 8-amino-7-oxononanoate (SAM route)
Step 1 of 1: adenosylmethionine--8-amino-7-oxononanoate transaminase (EC 2.6.1.62). Genes: bioA (HRH59_08155, A0A7Y5AR99)
  (8S)-8-amino-7-oxononanoate + S-adenosyl-L-methionine = S-adenosyl-4-methylsulfanyl-2-oxobutanoate + (7R,8S)-7,8-diammoniononanoate [RHEA:16861]

Sub-pathway: biotin from 7,8-diaminononanoate
Step 1 of 2: dethiobiotin synthase (EC 6.3.3.3). Genes: bioD (HRH59_08175, A0A7Y5AR54)
  (7R,8S)-7,8-diammoniononanoate + CO2 + ATP = (4R,5S)-dethiobiotin + ADP + phosphate + 3 H(+) [RHEA:15805]
Step 2 of 2: biotin synthase (EC 2.8.1.6). Genes: bioB (HRH59_08160, A0A7Y5ARG0)
  (4R,5S)-dethiobiotin + (sulfur carrier)-SH + 2 reduced [2Fe-2S]-[ferredoxin] + 2 S-adenosyl-L-methionine = (sulfur carrier)-H + biotin + 2 5'-deoxyadenosine + 2 L-methionine + 2 oxidized [2Fe-2S]-[ferredoxin] [RHEA:22060]

Not placed at a step:
Member: pimeloyl-[acyl-carrier protein] methyl ester esterase (EC 3.1.1.85). Genes: bioH (HRH59_14500, A0A7Y5ATP9)
  6-carboxyhexanoyl-[ACP] methyl ester + H2O = 6-carboxyhexanoyl-[ACP] + methanol + H(+) [RHEA:42700]
